Staphylococcus xylosus PT0984
=============================

Carbohydrate-active enzymes of this genome, by CAZy family (locus or protein name [GenBank protein]).
Taxonomy ID: 1288
Lineage: cellular organisms; Bacteria; Bacillati; Bacillota; Bacilli; Caryophanales; Staphylococcaceae; Staphylococcus
Glycoside Hydrolases (GH) in 24 proteins; GlycosylTransferases (GT) in 24 proteins; Carbohydrate Esterases (CE) in 2 proteins; Carbohydrate-Binding Modules (CBM) in 5 proteins

GH1
  ACP272_08900 [XRY42274.1]
  ACP272_11230 (AscB) [XRY42725.1]
GH2
  ACP272_11115 [XRY42703.1]
  ACP272_09300 (UidA) [XRY42351.1]
GH3
  ACP272_09295 [XRY42350.1]
GH4
  ACP272_12155 [XRY42896.1]
GH13
  ACP272_04875 [XRY43975.1]
  ACP272_12740 (TreC) [XRY43008.1]
GH25
  ACP272_12195 [XRY42904.1]
GH32
  ACP272_13090 [XRY44389.1]
  ACP272_07095 [XRY41937.1]
GH73
  ACP272_06165 [XRY44224.1]
  ACP272_02615 [XRY43546.1]
  ACP272_13325 [XRY44438.1]
  ACP272_08315 [XRY42164.1]
  ACP272_13505 [XRY44410.1]
GH120
  ACP272_11490 [XRY42772.1]
GH170
  ACP272_08360 [XRY42171.1]
GHnc
  ACP272_10920 [XRY42667.1]
  ACP272_08970 [XRY42288.1]
  ACP272_09785 (AryK) [XRY42447.1]
  ACP272_07360 [XRY41985.1]
  ACP272_10915 [XRY42666.1]
  ACP272_13885 [XRY44484.1]
GT1
  ACP272_11530 [XRY42778.1]
GT2
  ACP272_01015 [XRY43236.1]
  ACP272_01340 [XRY43301.1]
  ACP272_11025 [XRY42686.1]
  ACP272_03125 [XRY43645.1]
  ACP272_09590 [XRY42409.1]
  ACP272_04170 [XRY43841.1]
  ACP272_04165 (fragment) [XRY43840.1]
  ACP272_10375 [XRY42560.1]
  ACP272_11275 [XRY42734.1]
GT4
  ACP272_11720 [XRY42814.1]
  ACP272_04675 (BshA) [XRY43937.1]
  ACP272_08655 [XRY42227.1]
GT26
  ACP272_00995 (TarA) [XRY43232.1]
GT28
  ACP272_02480 [XRY43522.1]
  ACP272_04500 [XRY43905.1]
GT51
  ACP272_06725 (SgtB) [XRY41865.1]
  ACP272_05965 [XRY44185.1]
  ACP272_04635 [XRY43930.1]
GT119
  ACP272_06435 [XRY44270.1]
  ACP272_02930 (FtsW) [XRY43608.1]
  ACP272_07305 [XRY41974.1]
  ACP272_11930 [XRY42853.1]
GTnc
  ACP272_00230 [XRY43087.1]
CE9
  ACP272_01325 (NagA) [XRY43298.1]
CEnc
  ACP272_00280 [XRY43095.1]
CBM50
  ACP272_04775 (EbpS) [XRY43957.1]
CBM50+CBM50
  ACP272_01595 [XRY43352.1]
  ACP272_01120 [XRY43257.1]
CBM50+CBM50+CBM50
  ACP272_12240 [XRY42913.1]
  ACP272_12685 [XRY42998.1]